# Protein biosynthesis > ribosome biogenesis > small ribosomal subunit (SSU) > SSU proteome > component RPS6

Organism: Lolium perenne
Source: MapMan bin assignment (PLAZA 5.0)

Genes assigned to this bin (2):
- V3.Lp_chr4_0G18128
- V3.Lp_chr2_0G4726

Identifier: 17.1.3.1.7
Parent bin: Protein biosynthesis > ribosome biogenesis > small ribosomal subunit (SSU) > SSU proteome
